MapMan bin: Cell division > DNA replication > organelle machinery > single-stranded DNA (ssDNA) maintenance
Species: Glycine max
Database: MapMan bin assignment (MapMan store resource 533)
Identifier: 13.1.6.5
Parent bin: Cell division > DNA replication > organelle machinery
Child terms with annotated genes: Cell division > DNA replication > organelle machinery > single-stranded DNA (ssDNA) maintenance > ssDNA-binding protein (SSB) (3); Cell division > DNA replication > organelle machinery > single-stranded DNA (ssDNA) maintenance > ssDNA-binding protein (OSB) (8)

Cell division > DNA replication > organelle machinery > single-stranded DNA (ssDNA) maintenance > ssDNA-binding protein (SSB) (3):
LOC100792996, LOC100809336, LOC100306124

Cell division > DNA replication > organelle machinery > single-stranded DNA (ssDNA) maintenance > ssDNA-binding protein (OSB) (8):
glyma.01g002500, glyma.17g245400, LOC100779746, LOC100781288, LOC100788700, LOC100796160, LOC100816851, LOC100818465
